Organism: Zymomonas mobilis subsp. mobilis ATCC 10988. Proteins placed by automatic annotation (unreviewed entries).

Sub-pathway: AMP from IMP
Step 1 of 2: adenylosuccinate synthase (EC 6.3.4.4). Genes: purA (Zmob_1453, A0A0H3G3C7)
  IMP + L-aspartate + GTP = N(6)-(1,2-dicarboxyethyl)-AMP + GDP + phosphate + 2 H(+) [RHEA:15753]
Step 2 of 2: adenylosuccinate lyase (EC 4.3.2.2). Genes: Zmob_0618 (A0A0H3G100)
  N(6)-(1,2-dicarboxyethyl)-AMP = fumarate + AMP [RHEA:16853]
  (2S)-2-[5-amino-1-(5-phospho-beta-D-ribosyl)imidazole-4-carboxamido]succinate = 5-amino-1-(5-phospho-beta-D-ribosyl)imidazole-4-carboxamide + fumarate [RHEA:23920]

Pathway: AMP biosynthesis via de novo pathway (purine metabolism) in Zymomonas mobilis subsp. mobilis ATCC 10988.
